Organism: Rattus norvegicus (translated from human by orthology)

Regulation collected from pathway and interaction resources:
1. Hp inhibits [this gene product] [BioGRID, HINT, HPRD, SIGNOR; PMID 7378053, 25410714, 25497229, 9315856]
2. Signalling regulators without a cited paper, each activates [this gene product]: Atf2, Gata1, Jun, Klf1, Lmln [Wang]
3. Klf1 induces transcription of [this gene product] [ARACNe-GTEx, ExTRI, GEREDB, JASPAR, NTNU.Curated, SIGNOR, TRRUST, DoRothEA confidence B; PMID 10468560, 10535918, 10575545, 10652365, 10706605, 10990462, 11069894, 11238130, 11259590, 11287616, 12556498, 14764531, 15384985, 15833715, 16705186, 17548470, 19220418, 19251649, 20676097, 21220744, 21539536, 21610079, 23161389, 7682653, 7753194, 7829533, 8195185, 8901569, 8916973, 8918890, 8924208, 9207479, 9418858, 9422764, 9545245, 9603943, 9668528, 9707565, 9778250]
4. Gata1 (Erythroid transcription factor) inhibits (majority of sources) or activates [this gene product] [ARACNe-GTEx, DoRothEA-A, ENCODE-proximal, ExTRI, GEREDB, HTRI, HTRIdb, NTNU.Curated, ORegAnno, SIGNOR, TRRUST, DoRothEA confidence A; PMID 12193659, 12379744, 12556492, 12556498, 12567445, 12609092, 1379347, 14695898, 1515647, 15358512, 1559609, 15833715, 16200778, 1688723, 17196618, 18443038, 18586828, 19114560, 19447160, 20395365, 20564185, 21220744, 21609963, 22164220, 2336386, 24245781, 2461328, 2474800, 2734104, 2911469, 3243278, 7882983, 8262042, 8423810, 8445949, 9553070]
5. Nfe2 induces transcription of [this gene product] [ExTRI, GEREDB, NTNU.Curated, SIGNOR, TRRUST, DoRothEA confidence D; PMID 10891470, 12000849, 12031797, 12379744, 12582249, 16287851, 18308612, 21609963, 7918632, 8423810, 8887635, 9478996, 9558374]
6. A6HI87 induces transcription of [this gene product] [ExTRI, HTRI, HTRIdb, DoRothEA confidence D; PMID 11707330, 11909945, 15308321, 17133428, 18656399, 1984681]
7. Bcl11a inhibits (majority of sources) or activates [this gene product] [ExTRI, GEREDB, GOA, Pavlidis2021, SIGNOR; PMID 19153051, 19657335, 20395365, 20712774, 23576758, 29606353]
8. Pou2f1 inhibits (majority of sources) or activates [this gene product] [DoRothEA-A, ExTRI, GEREDB, HTRI, HTRIdb, NTNU.Curated, TRRUST, DoRothEA confidence A; PMID 10721715, 19327156, 2007132, 2302733, 2336386, 2474800]
9. A6JL80 represses transcription of [this gene product] [ExTRI, GEREDB, GOA, NTNU.Curated; PMID 14660636, 15175654, 15809329, 16824198, 8887638]
10. Klf2 (Krueppel-like factor 2) induces transcription of [this gene product] [ExTRI, GEREDB, SIGNOR; PMID 15947087, 16023392, 21610079, 23872310, 7565748]
11. Nfe2l2 (Nuclear factor erythroid 2-related factor 2) induces transcription of [this gene product] [ExTRI, TRRUST, DoRothEA confidence D; PMID 15206576, 15469687, 21464371, 7937919]
12. Nr2f2 (COUP transcription factor 2) represses transcription of [this gene product] [ExTRI, GEREDB, NTNU.Curated; PMID 11544252, 16943425, 17970752, 19401563]
13. Satb1 induces transcription of [this gene product] [ExTRI, GEREDB, NTNU.Curated, TRRUST, DoRothEA confidence D; PMID 10595394, 15618465, 22825848, 8049444]
14. Myc (Myc proto-oncogene protein) induces transcription of [this gene product] [ExTRI, GEREDB, HTRI, HTRIdb, NTNU.Curated, DoRothEA confidence D; PMID 12695333, 1904416, 24725430]
15. Sox6 represses transcription of [this gene product] [ExTRI, NTNU.Curated, SIGNOR; PMID 16462943, 17309816, 20395365]
16. Yy1 inhibits (majority of sources) or activates [this gene product] [ExTRI, GEREDB, NTNU.Curated, TRRUST, DoRothEA confidence D; PMID 2734104, 7882983, 9662337]
17. Creb1 (Cyclic AMP-responsive element-binding protein 1) induces transcription of [this gene product] [ExTRI, NTNU.Curated, Pavlidis2021; PMID 19861239, 22469229]
18. Jun (Transcription factor Jun) induces transcription of [this gene product] [ExTRI, Pavlidis2021; PMID 1695257, 19861239]
19. Klf11 induces transcription of [this gene product] [ExTRI, GEREDB, SIGNOR; PMID 10207080, 17131378]
20. Klf8 inhibits (majority of sources) or activates [this gene product] [ExTRI, GOA, SIGNOR; PMID 10756197, 16023392]
21. Tal1 induces transcription of [this gene product] [ExTRI, NTNU.Curated, PAZAR, DoRothEA confidence D; PMID 10828043, 24470145]
22. A0A8I6A306 represses transcription of [this gene product] [TRRUST; PMID 22328728]
23. A6HIE5 represses transcription of [this gene product] [SIGNOR; PMID 15269212]
24. A6HJ62 induces transcription of [this gene product] [SIGNOR; PMID 9168989]
25. A6JDG0 induces transcription of [this gene product] [ExTRI, TRRUST, DoRothEA confidence D; PMID 12621553]
26. Bach2 represses transcription of [this gene product] [GOA; PMID 8887638]
27. Cebpb (CCAAT/enhancer-binding protein beta) induces transcription of [this gene product] [ExTRI, TRRUST, DoRothEA confidence D; PMID 15833715]
28. Chd4 represses transcription of [this gene product] [GOA; PMID 33859416]
29. Elf4 induces transcription of [this gene product] [TRRUST, DoRothEA confidence D; PMID 15286431]
30. Epas1 induces transcription of [this gene product] [SIGNOR; PMID 20534544]
31. Esr2 induces transcription of [this gene product] [HTRI, HTRIdb, DoRothEA confidence D; PMID 20034404]
32. Etv6 induces transcription of [this gene product] [SIGNOR; PMID 15958056]
33. Fgf2 (Fibroblast growth factor 2) represses transcription of [this gene product] [SIGNOR; PMID 8142649]
34. Ikzf1 represses transcription of [this gene product] [ExTRI, GEREDB, NTNU.Curated; PMID 19114560]
35. Nfe2l1 induces transcription of [this gene product] [ExTRI, GEREDB, NTNU.Curated, ReMap, DoRothEA confidence D; PMID 9087432]
36. Nfe2l3 induces transcription of [this gene product] [ExTRI, NTNU.Curated; PMID 10037736]
37. Nfya induces transcription of [this gene product] [TRRUST, DoRothEA confidence D; PMID 15833715]
38. Nfyb induces transcription of [this gene product] [TRRUST, DoRothEA confidence D; PMID 15833715]
39. Nfyc (Nuclear transcription factor Y subunit gamma) induces transcription of [this gene product] [TRRUST, DoRothEA confidence D; PMID 15833715]
40. Rbpj induces transcription of [this gene product] [TFactS; PMID 15979417]
41. Satb2 induces transcription of [this gene product] [ExTRI, GOA; PMID 22825848]
42. Ybx3 represses transcription of [this gene product] [ExTRI, HTRI, HTRIdb, NTNU.Curated; PMID 20636440]
43. Zfp410 represses transcription of [this gene product] [GOA; PMID 33301730]
44. Binding partners, no direction known: [this gene product] [HINT, HPRD; PMID 10080899, 10390349, 10698631, 10794410, 10930827, 11514664, 11724557, 11827978, 12077435, 12659864, 12773618, 1390648, 1453464, 14705937, 1512262, 15236579, 15341482, 15449937, 15495251, 15835899, 15858266, 15938624, 16403522, 17060917, 1896430, 19365817, 21123872, 21193395, 2383372, 23901897, 24100324, 24425866, 24635037, 25287606, 25974708, 26671256, 27083048, 27378309, 27529207, 28337324, 28665412, 28858508, 28931607, 29109153, 29127281, 29246762, 29634905, 29655608, 29857171, 30289405, 30289410, 30833564, 31840728, 32071219, 32679799, 33049600, 33205981, 33219275, 33356244, 33661300, 33723266, 34907237, 35357971, 35625623, 36296435, 36522503, 36693107, 36960712, 37006610, 37406385, 4008491, 6644819, 6726807, 7723849, 8114096, 8114097, 8377203, 8642597, 9223274, 9325099]; A0A8I6GMB4 [HuRI, IntAct; PMID 25416956, 32296183]; A0A9K3Y8D0 [BioGRID, HINT, HPRD, HuRI, IntAct, Lit-BM-17, SPIKE; PMID 6644819, 10390349, 10512707, 10698631, 10794410, 10930827, 10930828, 11316875, 11724557, 11914488, 12077435, 12122004, 12454461, 12454462, 12659864, 12773618, 1390648, 1453464, 14705937, 1512262, 15236579, 15341482, 15449937, 15495251, 1552945, 1567857, 15751957, 15835899, 15858266, 15938624, 1618774, 16403522, 16765986, 17060917, 17990881, 18630930, 1896430, 19365817, 20230836, 21123872, 21193395, 21636902, 21863786, 21917915, 2370669, 2383372, 23901897, 24149619, 24425866, 24635037, 24769418, 25061917, 25287606, 25410714, 25497229, 25974708, 26057669, 26582149, 26671256, 27083048, 27085422, 27378309, 2738915, 27529207, 28213526, 28337324, 28665412, 28858508, 28931607, 29109153, 29127281, 29246762, 29634905, 29655608, 29997244, 30289405, 30289410, 30833564, 31840728, 32071219, 32679799, 33049600, 33205981, 33219275, 33356244, 33661300, 33723266, 34907237, 35357971, 35625623, 36296435, 36522503, 36693107, 36960712, 37006610, 37398436, 37406385, 4008491, 6726807, 7373648, 7723849, 7929044, 8377203, 8448109, 8639491, 8639677, 8642597, 8647854, 881729, 8980683, 9032082, 9223274, 9325099, 9441940, 9521756, 9649306, 9665850, 9761903, 9830011, 9843411, 9876125, 9894000, 16169070, 11159543, 32296183, 6683087, 16189514]; A6HDA9 [HINT, HPRD, HuRI, IntAct, SPIKE; PMID 11747442, 24100324, 25502805, 11159543, 25416956, 31515488, 32296183, 16189514]; ENSRNOG00000070249 [HuRI, IntAct; PMID 25416956, 32296183]; Smad5 [HPRD, SPIKE; PMID 15231748]

Target: A0A8I5ZV52
Identifier: A0A8I5ZV52